A KEGG organism pathway
Organism: Salinispira pacifica (Prokaryotes > Bacteria > Spirochaetota > Salinispira)
Genes are placed on KEGG's reference pathway by orthology. The organism may not use every step.

## Genes
L21SP2_1557: SSU ribosomal protein S1p [K02945]
L21SP2_1786: SSU ribosomal protein S1p [K02945]
L21SP2_1329: SSU ribosomal protein S2p (SAe) [K02967]
L21SP2_0883: SSU ribosomal protein S3p (S3e) [K02982]
L21SP2_2486: SSU ribosomal protein S4p (S9e) [K02986]
L21SP2_0893: SSU ribosomal protein S5p (S2e) [K02988]
L21SP2_1316: hypothetical protein [K02990]
L21SP2_2700: SSU ribosomal protein S7p (S5e) [K02992]
L21SP2_0890: SSU ribosomal protein S8p (S15Ae) [K02994]
L21SP2_0160: SSU ribosomal protein S9p (S16e) [K02996]
L21SP2_0876: SSU ribosomal protein S10p (S20e) [K02946]
L21SP2_0898: SSU ribosomal protein S11p (S14e) [K02948]
L21SP2_2701: SSU ribosomal protein S12p (S23e) [K02950]
L21SP2_0897: SSU ribosomal protein S13p (S18e) [K02952]
L21SP2_1810: SSU ribosomal protein S15p (S13e) [K02956]
L21SP2_1740: SSU ribosomal protein S16p [K02959]
L21SP2_0886: SSU ribosomal protein S17p (S11e) [K02961]
L21SP2_1318: SSU ribosomal protein S18p, zinc-independent [K02963]
L21SP2_0881: SSU ribosomal protein S19p (S15e) [K02965]
L21SP2_1373: SSU ribosomal protein S20p [K02968]
L21SP2_1641: SSU ribosomal protein S21p [K02970]
L21SP2_2707: LSU ribosomal protein L1p (L10Ae) [K02863]
L21SP2_0880: LSU ribosomal protein L2p (L8e) [K02886]
L21SP2_0877: LSU ribosomal protein L3p (L3e) [K02906]
L21SP2_0878: LSU ribosomal protein L4p (L1e) [K02926]
L21SP2_0889: LSU ribosomal protein L5p (L11e) [K02931]
L21SP2_0891: LSU ribosomal protein L6p (L9e) [K02933]
L21SP2_2705: LSU ribosomal protein L7/L12 (P1/P2) [K02935]
L21SP2_1320: LSU ribosomal protein L9p [K02939]
L21SP2_2706: LSU ribosomal protein L10p (P0) [K02864]
L21SP2_2708: LSU ribosomal protein L11p (L12e) [K02867]
L21SP2_0161: LSU ribosomal protein L13p (L13Ae) [K02871]
L21SP2_0887: LSU ribosomal protein L14p (L23e) [K02874]
L21SP2_0895: LSU ribosomal protein L15p (L27Ae) [K02876]
L21SP2_0884: LSU ribosomal protein L16p (L10e) [K02878]
L21SP2_0900: LSU ribosomal protein L17p [K02879]
L21SP2_0892: LSU ribosomal protein L18p (L5e) [K02881]
L21SP2_1744: LSU ribosomal protein L19p [K02884]
L21SP2_1248: LSU ribosomal protein L20p [K02887]
L21SP2_1437: LSU ribosomal protein L21p [K02888]
L21SP2_0882: LSU ribosomal protein L22p (L17e) [K02890]
L21SP2_0879: LSU ribosomal protein L23p (L23Ae) [K02892]
L21SP2_0888: LSU ribosomal protein L24p (L26e) [K02895]
L21SP2_1448: LSU ribosomal protein L25p [K02897]
L21SP2_1439: LSU ribosomal protein L27p [K02899]
L21SP2_0047: LSU ribosomal protein L28p [K02902]
L21SP2_0885: LSU ribosomal protein L29p (L35e) [K02904]
L21SP2_0894: LSU ribosomal protein L30p (L7e) [K02907]
L21SP2_1381: LSU ribosomal protein L31p, zinc-independent [K02909]
L21SP2_0048: LSU ribosomal protein L33p, zinc-independent [K02913]
L21SP2_0005: LSU ribosomal protein L34p [K02914]
L21SP2_1249: LSU ribosomal protein L35p [K02916]
L21SP2_3520: 16S ribosomal RNA [K01977]
L21SP2_3511: 16S ribosomal RNA [K01977]
L21SP2_3513: 23S ribosomal RNA [K01980]
L21SP2_3522: 23S ribosomal RNA [K01980]
L21SP2_3514: 5S ribosomal RNA [K01985]
L21SP2_3523: 5S ribosomal RNA [K01985]

Name of this pathway: Ribosome - Salinispira pacifica
KEGG pathway slr03010
Class: Genetic Information Processing > Translation
